# Tpx2
Organism: Mus musculus (translated from human by orthology)
Modification: phosphorylation
Evidence: text mining, prediction, high-throughput screens or automatic expansion of pathway diagrams; not curated as such by hand; the effect may be indirect
Protein name: Targeting protein for Xklp2

Proteins and sites reported downstream:
- Nedd1: Ser405 [REACH; PMID 27148480]